Terpenoid backbone biosynthesis - Bombiscardovia apis
KEGG pathway bapk00900
Organism: Bombiscardovia apis (Prokaryotes > Bacteria > Actinomycetota > Bombiscardovia)
Projected from a reference pathway through KEGG orthologs, so not all of it need apply to this organism.
Only part of this genome's gene assignments is listed here.
Class: Metabolism > Metabolism of terpenoids and polyketides

Terpenoids, also known as isoprenoids, are a large class of natural products consisting of isoprene (C5) units. There are two biosynthetic pathways, the mevalonate pathway and the non-mevalonate pathway or the MEP/DOXP pathway, for the terpenoid building blocks: isopentenyl diphosphate (IPP) and dimethylallyl diphosphate (DMAPP). The action of prenyltransferases then generates higher-order building blocks: geranyl diphosphate (GPP), farsenyl diphosphate (FPP), and geranylgeranyl diphosphate (GGPP), which are the precursors of monoterpenoids (C10), sesquiterpenoids (C15), and diterpenoids (C20), respectively. Condensation of these building blocks gives rise to the precursors of sterols (C30) and carotenoids (C40). The MEP/DOXP pathway is absent in higher animals and fungi, but in green plants the MEP/DOXP and mevalonate pathways co-exist in separate cellular compartments. The MEP/DOXP pathway, operating in the plastids, is responsible for the formation of essential oil monoterpenes and linalyl acetate, some sesquiterpenes, diterpenes, and carotenoids and phytol. The mevalonate pathway, operating in the cytosol, gives rise to triterpenes, sterols, and most sesquiterpenes.

C10-C20 isoprenoid biosynthesis, bacteria (module M00364, complete in this genome)
1) Dimethylallyl diphosphate + Isopentenyl diphosphate => Geranyl diphosphate. Dimethylallyl diphosphate + Isopentenyl diphosphate <=> Diphosphate + Geranyl diphosphate (R01658, EC 2.5.1.1). Catalysed by geranylgeranyl diphosphate synthase, type I: idsA (KIMH_09030).
2) Geranyl diphosphate + Isopentenyl diphosphate => trans,trans-Farnesyl diphosphate. Geranyl diphosphate + Isopentenyl diphosphate <=> Diphosphate + trans,trans-Farnesyl diphosphate (R02003, EC 2.5.1.10). Catalysed by geranylgeranyl diphosphate synthase, type I: idsA.
3) trans,trans-Farnesyl diphosphate + Isopentenyl diphosphate => Geranylgeranyl diphosphate. trans,trans-Farnesyl diphosphate + Isopentenyl diphosphate <=> Diphosphate + Geranylgeranyl diphosphate (R02061, EC 2.5.1.29). Catalysed by geranylgeranyl diphosphate synthase, type I: idsA.

C5 isoprenoid biosynthesis, mevalonate pathway (module M00095, partly present)
1) Acetyl-CoA <=> Acetoacetyl-CoA. Reaction R00238.
2) Acetoacetyl-CoA + Acetyl-CoA => (S)-3-Hydroxy-3-methylglutaryl-CoA. Reaction R01978.
3) (S)-3-Hydroxy-3-methylglutaryl-CoA => (R)-Mevalonate. Reaction R02082.
4) (R)-Mevalonate => (R)-5-Phosphomevalonate. ATP + (R)-Mevalonate <=> ADP + (R)-5-Phosphomevalonate (R02245, EC 2.7.1.36). Catalysed by mevalonate kinase: mvaK1 (KIMH_01060).
5) (R)-5-Phosphomevalonate => (R)-5-Diphosphomevalonate. ATP + (R)-5-Phosphomevalonate <=> ADP + (R)-5-Diphosphomevalonate (R03245, EC 2.7.4.2). Catalysed by phosphomevalonate kinase: mvaK (KIMH_01080).
6) (R)-5-Diphosphomevalonate => Isopentenyl diphosphate. ATP + (R)-5-Diphosphomevalonate <=> ADP + Orthophosphate + Isopentenyl diphosphate + CO2 (R01121, EC 4.1.1.33). Catalysed by diphosphomevalonate decarboxylase: mvaD (KIMH_01070).
7) Isopentenyl diphosphate <=> Dimethylallyl diphosphate (R01123, EC 5.3.3.2). Catalysed by isopentenyl-diphosphate Delta-isomerase: fni (KIMH_01090).

Further reactions
* trans,trans-Farnesyl diphosphate => di-trans,poly-cis-Undecaprenyl diphosphate. trans,trans-Farnesyl diphosphate + 8 Isopentenyl diphosphate <=> di-trans,poly-cis-Undecaprenyl diphosphate + 8 Diphosphate (R06447, EC 2.5.1.31). Catalysed by undecaprenyl diphosphate synthase: uppS (KIMH_04650).

Modules complete in this genome
* C10-C20 isoprenoid biosynthesis, bacteria (M00364)
* C10-C20 isoprenoid biosynthesis, archaea (M00365)
